Redox homeostasis > enzymatic reactive oxygen scavenging > glutathione peroxidase
Zoysia japonica ssp. nagirizaki, MapMan bin assignment (PLAZA 5.0)

Identifier: 10.2.3
Parent bin: Redox homeostasis > enzymatic reactive oxygen scavenging

Genes assigned to this bin (7):
Zjn_sc00002.1.g01880.1.sm.mk Zjn_sc00003.1.g00280.1.sm.mkhc Zjn_sc00056.1.g04580.1.sm.mkhc Zjn_sc00024.1.g00710.1.sm.mkhc Zjn_sc00007.1.g09920.1.am.mkhc Zjn_sc00049.1.g02330.1.sm.mkhc Zjn_sc00002.1.g01870.1.sm.mk
